Glutathione biosynthesis in Serratia symbiotica str. Tucson

Class: Sulfur metabolism. Proteins placed by automatic annotation (unreviewed entries).

Sub-pathway: glutathione from L-cysteine and L-glutamate
Step 1 of 2: glutamate--cysteine ligase (EC 6.3.2.2). Genes: gshA (SSYM_0702, E9CKM1)
  L-cysteine + L-glutamate + ATP = gamma-L-glutamyl-L-cysteine + ADP + phosphate + H(+) [RHEA:13285]
Step 2 of 2: glutathione synthase (EC 6.3.2.3). Genes: gshB (SSYM_2089, E9CNR1)
  gamma-L-glutamyl-L-cysteine + glycine + ATP = glutathione + ADP + phosphate + H(+) [RHEA:13557]
